Phospholipid metabolism in Bicyclus anynana

Class: Lipid metabolism. Proteins placed by automatic annotation (unreviewed entries).

Other members. Genes: LOC112045721 (A0A6J1MQ84)
